Organism: Humulus lupulus
Source: HopCyc enzyme list, placed on PMN pathways by enzyme name (computationally predicted pathway/genome database)

Reactions in order:
1. D-glucopyranose 6-phosphate <=> α-D-glucopyranose 1-phosphate (EC 5.4.2.2)
   enzyme: phosphoglucomutase, encoded by 007148F.G2, 001623F.G15, 006165F.G11, 000261F.G14, 000934F.G11, 010666F.G3, 000119F.G33, 000279F.G22
2. α-D-glucopyranose 1-phosphate + UTP + H+ <=> UDP-α-D-glucose + diphosphate (EC 2.7.7.64, 2.7.7.9)
   no enzyme is linked to this step in the database

Genes (8): 007148F.G2, 001623F.G15, 006165F.G11, 000261F.G14, 000934F.G11, 010666F.G3, 000119F.G33, 000279F.G22

Pathway name: UDP-α-D-glucose biosynthesis I

Identifier: PWY-7343
Synonyms: UDP-D-glucose biosynthesis
Pathway class: UDP-sugar Biosynthesis
Part of: sucrose biosynthesis I (from photosynthesis)
Evidence in the reference record: experimental

Summary (from the reference record of this pathway):
D-glucose is an extremely abundant monosaccharide that is used as an energy source in most organisms, from bacteria to humans. In humans D-glucose is the key source of energy, through aerobic respiration, but other organisms can also metabolize glucose by anaerobic respiration and fermentation. D-Glucose is also used as a precursor for the synthesis of several important substances, such as cellulose and chitin. Many organisms store glucose as an energy and carbon reserve in the form of polymers such as starch and glycogen. In addition, D-glucose is often added onto certain proteins and lipids through glycosylation, which is often critical for their functioning. The form of D-glucose used in biosynthesis is the activated sugar-nucleotide form, and usually the UDP-derived form UDP-α-D-glucose. This common activated form of glucose participates in a variety of enzymatic reactions in the cell, including the synthesis of many polysaccharaides (such as glycogen, starch, laminarin and cellulose), disaccharides (such as sucrose and α,α-trehalose) and a very large number of β-glucosides. It is also the starting molecule for the synthesis of many modified sugars that participate in the synthesis of surface polysaccharides such as the O-antigens of Gram-negative bacteria and the S-layer of Gram-positive bacteria (see superpathway of UDP-glucose-derived O-antigen building blocks biosynthesis). UDP-α-D-glucose can be converted by the enzyme EC 5.1.3.2, UDP-glucose 4-epimerase into UDP-α-D-galactose, which is a precursor for many polysaccharides on its own. It has been suggested that UDP-D-glucose can also act as an extracellular signaling molecule [PMID 12695547].
